MapMan bin: Cell cycle organisation > cytokinesis > phragmoplast microtubule organization > microtubule plus-end-tracking protein (EB1)
Species: Cardamine hirsuta
Database: MapMan bin assignment (PLAZA 5.0)
Identifier: 13.4.3.1
Parent bin: Cell cycle organisation > cytokinesis > phragmoplast microtubule organization

Genes assigned to this bin (3):
- CARHR280350
- CARHR156360
- CARHR276290
